Pathway: Limonene and pinene degradation - Mycolicibacterium brumae
KEGG pathway mbrm00903
Organism: Mycolicibacterium brumae (Prokaryotes > Bacteria > Actinomycetota > Mycolicibacterium)
Projected from a reference pathway through KEGG orthologs, so not all of it need apply to this organism.
Only part of this genome's gene assignments is listed here.
Class: Metabolism > Metabolism of terpenoids and polyketides

[Reactions]
Perillyl aldehyde => Perillic acid. Perillyl aldehyde + H2O + NAD+ <=> Perillic acid + NADH + H+ (R06366, EC 1.2.1.3). Catalysed by aldehyde dehydrogenase (NAD+): L2Z93_001055, L2Z93_003671.
Limonene-1,2-epoxide => Limonene-1,2-diol. Limonene-1,2-epoxide + H2O <=> Limonene-1,2-diol (R05784, EC 3.3.2.8). Catalysed by limonene-1,2-epoxide hydrolase: L2Z93_002368, L2Z93_002369.
(4S)-Limonene-1,2-epoxide => (1R,2R,4S)-Limonene-1,2-diol. (4S)-Limonene-1,2-epoxide + H2O <=> (1R,2R,4S)-Limonene-1,2-diol (R09387, EC 3.3.2.8). Catalysed by limonene-1,2-epoxide hydrolase: L2Z93_002368, L2Z93_002369.
